# Protein modification > glycosylation > O-linked glycosylation > serine/threonine O-linked glycosylation

Organism: Coffea canephora
Source: MapMan bin assignment (PLAZA 5.0)

Protein modification > glycosylation > O-linked glycosylation > serine/threonine O-linked glycosylation > O-fucosyltransferase (SPY) (1):
- Cc06_g06160

Protein modification > glycosylation > O-linked glycosylation > serine/threonine O-linked glycosylation > N-acetylglucosamine transferase (SEC) (1):
Cc03_g09530

Protein modification > glycosylation > O-linked glycosylation > serine/threonine O-linked glycosylation > O-fucosyltransferase (OFT1) (1):
- Cc01_g03360

Identifier: 18.1.2.2
Parent bin: Protein modification > glycosylation > O-linked glycosylation
Child terms with annotated genes: Protein modification > glycosylation > O-linked glycosylation > serine/threonine O-linked glycosylation > O-fucosyltransferase (SPY) (1); Protein modification > glycosylation > O-linked glycosylation > serine/threonine O-linked glycosylation > N-acetylglucosamine transferase (SEC) (1); Protein modification > glycosylation > O-linked glycosylation > serine/threonine O-linked glycosylation > O-fucosyltransferase (OFT1) (1)
